ATP biosynthesis

Organism: Eucalyptus grandis
Source: EgrandisCyc enzyme list, placed on PMN pathways by enzyme name (computationally predicted pathway/genome database)

Identifier: PWY-7980
Pathway class: Generation of Precursor Metabolites and Energy
Linked pathways: ATP -> adenosine deoxyribonucleotides de novo biosynthesis II; ADP -> adenosine ribonucleotides de novo biosynthesis
Evidence in the reference record: experimental

Reaction steps:
1. ADP [in] + phosphate [in] + 4 H+ [out] <=> ATP [in] + H2O [in] + 3 H+ [in] (EC 7.1.2.2; ATPSYN-RXN; location: inner membrane (sensu Gram-negative Bacteria))
   enzyme: ATP synthase, encoded by Eucgr.H02340, Eucgr.H03409, Eucgr.G02224, Eucgr.A01954, Eucgr.A00792, Eucgr.A02264, Eucgr.E00828, Eucgr.E01680, Eucgr.E04053, Eucgr.F02916, Eucgr.F04118, Eucgr.F04030, Eucgr.F04009, Eucgr.F04149, Eucgr.F03511, Eucgr.F00645, Eucgr.F00755, Eucgr.B02878, Eucgr.B00589, Eucgr.B02621, Eucgr.L00375, Eucgr.J02737, Eucgr.J02738, Eucgr.J01274, Eucgr.J03179, Eucgr.J01088, Eucgr.C04384, Eucgr.K01191, Eucgr.K03243

Genes (29): Eucgr.H02340, Eucgr.H03409, Eucgr.G02224, Eucgr.A01954, Eucgr.A00792, Eucgr.A02264, Eucgr.E00828, Eucgr.E01680, Eucgr.E04053, Eucgr.F02916, Eucgr.F04118, Eucgr.F04030, Eucgr.F04009, Eucgr.F04149, Eucgr.F03511, Eucgr.F00645, Eucgr.F00755, Eucgr.B02878, Eucgr.B00589, Eucgr.B02621, Eucgr.L00375, Eucgr.J02737, Eucgr.J02738, Eucgr.J01274, Eucgr.J03179, Eucgr.J01088, Eucgr.C04384, Eucgr.K01191, Eucgr.K03243
